DNA replication - Melitaea cinxia (Glanville fritillary)
KEGG pathway mcix03030
Organism: Melitaea cinxia (Glanville fritillary) (Eukaryotes > Animals > Insects > Lepidoptera)
Derived from the reference map by orthology, which does not show that the pathway is active here.
Class: Genetic Information Processing > Replication and repair

A complex network of interacting proteins and enzymes is required for DNA replication. Generally, DNA replication follows a multistep enzymatic pathway. At the DNA replication fork, a DNA helicase (DnaB or MCM complex) precedes the DNA synthetic machinery and unwinds the duplex parental DNA in cooperation with the SSB or RPA. On the leading strand, replication occurs continuously in a 5 to 3 direction, whereas on the lagging strand, DNA replication occurs discontinuously by synthesis and joining of short Okazaki fragments. In prokaryotes, the leading strand replication apparatus consists of a DNA polymerase (pol III core), a sliding clamp (beta), and a clamp loader (gamma delta complex). The DNA primase (DnaG) is needed to form RNA primers. Normally, during replication of the lagging-strand DNA template, an RNA primer is removed either by an RNase H or by the 5 to 3 exonuclease activity of DNA pol I, and the DNA ligase joins the Okazaki fragments. In eukaryotes, three DNA polymerases (alpha, delta, and epsilon) have been identified. DNA primase forms a permanent complex with DNA polymerase alpha. PCNA and RFC function as a clamp and a clamp loader. FEN 1 and RNase H1 remove the RNA from the Okazaki fragments and DNA ligase I joins the DNA.

Genes
  mtSSB (123653347): single-stranded DNA-binding protein, mitochondrial [K03111]
  rnh1 (123660097): ribonuclease H1 [K03469; EC 3.1.26.4]
  RpA-70 (123656437): replication protein [K07466]
  Pcna (123654677): proliferating cell nuclear antigen [K04802]
  Dna2 (123663639): DNA replication ATP-dependent helicase/nuclease DNA2 [K10742; EC 5.6.2.3, 3.1.-.-]
  Fen1 (123665607): flap endonuclease 1 [K04799; EC 3.1.-.-]
  DNAlig1 (123665541): DNA ligase 1 [K10747; EC 6.5.1.1, 6.5.1.6, 6.5.1.7]
  DNApol-alpha180 (123663418): DNA polymerase alpha catalytic subunit [K02320; EC 2.7.7.7]
  DNApol-alpha73 (123662300): DNA polymerase alpha subunit [K02321]
  DNApol-alpha50 (123653594): DNA primase small subunit [K02684; EC 2.7.7.102]
  123657739: DNA primase large subunit-like [K02685]
  Prim2 (123669334): DNA primase large subunit [K02685]
  PolD1 (123653606): DNA polymerase delta catalytic subunit [K02327; EC 2.7.7.7]
  PolD2 (123659898): DNA polymerase delta subunit 2 [K02328]
  PolD3 (123657891): DNA polymerase delta subunit 3 [K03504]
  DNApol-epsilon255 (123662039): DNA polymerase epsilon catalytic subunit 1 [K02324; EC 2.7.7.7]
  DNApol-epsilon58 (123664555): DNA polymerase epsilon subunit 2 [K02325; EC 2.7.7.7]
  Chrac-14 (123667550): DNA polymerase epsilon subunit 3 [K02326; EC 2.7.7.7]
  PolE4 (123654205): DNA polymerase epsilon subunit 4 [K03506; EC 2.7.7.7]
  Mcm2 (123664192): DNA replication licensing factor Mcm2 [K02540; EC 5.6.2.3]
  Mcm3 (123657808): DNA replication licensing factor Mcm3 [K02541; EC 5.6.2.3]
  dpa (123661666): DNA replication licensing factor MCM4 [K02212; EC 5.6.2.3]
  Mcm5 (123662035): DNA replication licensing factor Mcm5 [K02209; EC 5.6.2.3]
  Mcm6 (123665063): DNA replication licensing factor Mcm6 [K02542; EC 5.6.2.3]
  Mcm7 (123659984): DNA replication licensing factor Mcm7 [K02210; EC 5.6.2.3]
  Gnf1 (123663084): replication factor [K10754]
